AGORA2 Intestinimonas massiliensis DSM 100417: genome-scale metabolic model of Intestinimonas massiliensis DSM 100417 (version 2.01)
AGORA2 reconstructs the metabolism of human-associated microbes: drafts from KBase/ModelSEED refined with the DEMETER pipeline (Heinken et al. 2023, PMID 36658342).

The model has 1060 reactions, 973 metabolites and 640 genes. Metabolites by compartment: cytoplasm 848, extracellular 125.
Reactions are grouped by the subsystem they have in other AGORA2 strains.

Subsystems (reactions, genes):
- Exchange/demand reaction: 134, 106
- Transport, extracellular: 131, 109
- Glycerophospholipid metabolism: 111, 12
- Fatty acid synthesis: 69, 20
- Cell wall biosynthesis: 65, 32
- Nucleotide interconversion: 61, 40
- Glycolysis/gluconeogenesis: 26, 22
- Pyrimidine synthesis: 22, 12
- Pyruvate metabolism: 18, 24
- Peptide metabolism: 18, 2
- Glycine, serine, alanine, and threonine metabolism: 18, 20
- Valine, leucine, and isoleucine metabolism: 17, 17
- Starch and sucrose metabolism: 17, 4
- Pentose phosphate pathway: 17, 12
- Ubiquinone and other terpenoid-quinone biosynthesis: 16, 0
- Methionine and cysteine metabolism: 16, 24
- Aminosugar metabolism: 15, 17
- Terpenoid backbone biosynthesis: 15, 8
- Folate metabolism: 13, 11
- Pentose and glucuronate interconversions: 13, 9
- Pyrimidine catabolism: 13, 13
- NAD metabolism: 13, 12
- Lysine metabolism: 11, 11
- Purine synthesis: 11, 11
- Tryptophan metabolism: 10, 10
- Vitamin B12 metabolism: 10, 6
- Arginine and proline metabolism: 10, 9
- Citric acid cycle: 10, 13
- Vitamin B2 metabolism: 10, 10
- Histidine metabolism: 10, 11
- Phenylalanine metabolism: 10, 17
- Purine catabolism: 10, 16
- Fatty acid oxidation: 9, 7
- Alanine and aspartate metabolism: 9, 15
- Galactose metabolism: 9, 7
- Glyoxylate and dicarboxylate metabolism: 9, 6
- CoA synthesis: 8, 4
- Butanoate metabolism: 7, 16
- Fructose and mannose metabolism: 6, 3
- Vitamin B6 metabolism: 5, 3
- Urea cycle: 5, 5
- Glutamate metabolism: 5, 8
- Propanoate metabolism: 4, 9
- Respiration: 4, 2
- Cholesterol metabolism: 4, 3
- Tyrosine metabolism: 4, 10
- Plant polysaccharide degradation: 4, 0
- Biotin metabolism: 3, 3
- Nucleotide salvage pathway: 3, 2
- Heme synthesis: 3, 0
- Inositol phosphate metabolism: 3, 1
- Glutathione metabolism: 2, 2
- Unassigned: 2, 1
- Benzoate degradation: 1, 2
- Aminobenzoate degradation: 1, 1
- tRNA Charging: 1, 1
- Nitrogen metabolism: 1, 1
- Oxidative phosphorylation: 1, 1
- Lipoate metabolism: 1, 1
- Selenoamino acid metabolism: 1, 1
- ROS detoxification: 1, 1
- Thiamine metabolism: 1, 1
- Sulfur metabolism: 1, 2
- CoA catabolism: 1, 2
- Reactions with no subsystem: 1, 0